Protein sumoylation in Circaetus pectoralis

Class: Protein modification. Proteins placed by automatic annotation (unreviewed entries).

Other members. Genes: Nsmce2 (CIRPEC_R14634, A0A7L3ZMD4), Pias1 (CIRPEC_R07749, A0A7L3ZNP7), Pias2 (CIRPEC_R05711, A0A7L3ZY31), Pias4 (CIRPEC_R09838, A0A7L4ABA7), Pias3 (CIRPEC_R04458, A0A7L4AJE9)
